Pentose phosphate pathway in Hymenobacter swuensis DY53

Class: Carbohydrate degradation. Proteins placed by automatic annotation (unreviewed entries).

Sub-pathway: D-glyceraldehyde 3-phosphate and beta-D-fructose 6-phosphate from D-ribose 5-phosphate and D-xylulose 5-phosphate (non-oxidative stage)
Step 2 of 3: transaldolase (EC 2.2.1.2). Genes: tal (Hsw_1627, W8EZN2), tal (Hsw_2675, W8F967)
  D-sedoheptulose 7-phosphate + D-glyceraldehyde 3-phosphate = D-erythrose 4-phosphate + beta-D-fructose 6-phosphate [RHEA:17053]
